Selenocysteinyl-tRNA(Sec) biosynthesis in Alicyclobacillus tolerans

Class: Aminoacyl-tRNA biosynthesis. Proteins placed by automatic annotation (unreviewed entries).

Sub-pathway: L-seryl-tRNA(Sec) from L-serine and tRNA(Sec)
Step 1 of 1: serine--tRNA ligase (EC 6.1.1.11). Genes: serS (SAMN05443507_108130, A0A1M6PT94)
  tRNA(Sec) + L-serine + ATP = L-seryl-tRNA(Sec) + AMP + diphosphate + H(+) [RHEA:42580]
  tRNA(Ser) + L-serine + ATP = L-seryl-tRNA(Ser) + AMP + diphosphate + H(+) [RHEA:12292]
